Protein homeostasis > ubiquitin-proteasome system > ubiquitin-fold protein conjugation > Cullin-based ubiquitylation complexes > SKP1-CUL1-FBX (SCF) E3 ubiquitin ligase complexes > F-BOX substrate adaptor activities > substrate adaptor (RAE-like)
Oryza sativa ssp. indica, MapMan bin assignment (PLAZA 5.0)

Identifier: 19.2.2.8.1.4.4
Parent bin: Protein homeostasis > ubiquitin-proteasome system > ubiquitin-fold protein conjugation > Cullin-based ubiquitylation complexes > SKP1-CUL1-FBX (SCF) E3 ubiquitin ligase complexes > F-BOX substrate adaptor activities

Genes assigned to this bin (3):
- OsR498G1119301300.01
- OsR498G1220808300.01
- OsR498G1221853700.01
